# Protein export - Mycobacterium malmoense
KEGG pathway mmam03060
Organism: Mycobacterium malmoense (Prokaryotes > Bacteria > Actinomycetota > Mycobacterium)
Derived from the reference map by orthology, which does not show that the pathway is active here.
Class: Genetic Information Processing > Folding, sorting and degradation

The protein export is the active transport of proteins from the cytoplasm to the exterior of the cell, or to the periplasmic compartment in Gram-negative bacteria. The sec dependent pathway is the general protein export system that transports newly synthesized proteins into or across the cell membrane. The translocation channel is formed from a conserved trimeric membrane protein complex, called the Sec61/SecY complex. The twin-arginine translocation (Tat) pathway is another protein transport system that transports folded proteins in bacteria, archaea, and chloroplasts. Many Tat systems comprise three functionally different membrane proteins, TatA, TatB, and TatC, but TatA and TatE seem to have overlapping functions, with TatA having by far the more important role.

## Genes
  secY (K3U93_04555): preprotein translocase subunit SecY [K03076]
  secE (K3U93_04040): preprotein translocase subunit SecE [K03073]
  secG (K3U93_10225): preprotein translocase subunit SecG [K03075]
  secD (K3U93_09595): protein translocase subunit SecD [K03072]
  secF (K3U93_09600): protein translocase subunit SecF [K03074]
  yajC (K3U93_09590): preprotein translocase subunit YajC [K03210]
  yidC (K3U93_24615): membrane protein insertase YidC [K03217]
  secA (K3U93_05895): preprotein translocase subunit SecA [K03070; EC 7.4.2.8]
  secA2 (K3U93_12430): accessory Sec system translocase SecA2 [K03070; EC 7.4.2.8]
  ffh (K3U93_07930): signal recognition particle protein [K03106; EC 3.6.5.4]
  ffs (K3U93_23535): signal recognition particle sRNA small type [K01983]
  ftsY (K3U93_07895): signal recognition particle-docking protein FtsY [K03110]
  K3U93_14485: ArsA family ATPase [K01551; EC 7.3.2.7, 7.3.-.-]
  tatA (K3U93_13870): Sec-independent protein translocase subunit TatA [K03116]
  tatB (K3U93_18075): Sec-independent protein translocase protein TatB [K03117]
  tatC (K3U93_13865): twin-arginine translocase subunit TatC [K03118]
  lepB (K3U93_07995): signal peptidase I [K03100; EC 3.4.21.89]
  lspA (K3U93_10800): signal peptidase II [K03101; EC 3.4.23.36]
